EMBL GEMs Caballeronia zhejiangensis OP 1: Threonine and Lysine Metabolism
Organism: Caballeronia zhejiangensis OP 1
13 reactions and 23 genes.
The model file names no subsystems; reactions are grouped by the subsystem or pathway that their identifiers have in BiGG, VMH, KEGG or MetaCyc, so a group may be only a fragment of its pathway.

1. Aspartate-semialdehyde dehydrogenase, EC 1.2.1.11
   L-Aspartate 4-semialdehyde + Nicotinamide adenine dinucleotide phosphate + Phosphate ⇌ 4-Phospho-L-aspartate + H+ + Nicotinamide adenine dinucleotide phosphate - reduced  (cytosol)
   Genes: asd

2. Aspartate kinase, EC 2.7.2.4
   L-Aspartate + ATP ⇌ 4-Phospho-L-aspartate + ADP  (cytosol)
   Genes: WP_008341825.1

3. L-allo-threonine dehydrogenase, EC 1.1.1.381
   L-Allo-threonine + Nicotinamide adenine dinucleotide phosphate ⇌ L-2-Amino-3-oxobutanoate + H+ + Nicotinamide adenine dinucleotide phosphate - reduced  (cytosol)
   Genes: LDZ23_RS14970 or WP_034471528.1

4. Dihydrodipicolinate synthase
   L-Aspartate 4-semialdehyde + Pyruvate → 2,3-Dihydrodipicolinate + H+ + 2 H2O  (cytosol)
   Genes: WP_008341856.1 or WP_008345157.1 or LDZ23_RS24555 or LDZ23_RS22245 or LDZ23_RS17165 or WP_033535847.1

5. Dihydrodipicolinate reductase (NADPH), EC 1.3.1.26
   2,3-Dihydrodipicolinate + H+ + Nicotinamide adenine dinucleotide phosphate - reduced → Nicotinamide adenine dinucleotide phosphate + 2,3,4,5-Tetrahydrodipicolinate  (cytosol)
   Genes: WP_008342862.1

6. Tetrahydrodipicolinate succinylase, EC 2.3.1.117
   H2O + Succinyl-CoA + 2,3,4,5-Tetrahydrodipicolinate → Coenzyme A + N-Succinyl-2-L-amino-6-oxoheptanedioate  (cytosol)
   Genes: WP_008350104.1

7. Succinyldiaminopimelate transaminase, EC 2.6.1.17
   2-Oxoglutarate + N-Succinyl-LL-2,6-diaminoheptanedioate ⇌ L-Glutamate + N-Succinyl-2-L-amino-6-oxoheptanedioate  (cytosol)
   Genes: WP_008352952.1 or WP_034471996.1 or LDZ23_RS05110 or LDZ23_RS24995

8. Homoserine kinase, EC 2.7.1.39
   ATP + L-Homoserine → ADP + H+ + O-Phospho-L-homoserine  (cytosol)
   Genes: LDZ23_RS15540

9. Threonine synthase, EC 4.2.3.1
   H2O + O-Phospho-L-homoserine → Phosphate + L-Threonine  (cytosol)
   Genes: WP_008349812.1

10. Succinyl-diaminopimelate desuccinylase, EC 3.5.1.18
   H2O + N-Succinyl-LL-2,6-diaminoheptanedioate → LL-2,6-Diaminoheptanedioate + Succinate  (cytosol)
   Genes: dapE or LDZ23_RS17780

11. Diaminopimelate epimerase, EC 5.1.1.7
   LL-2,6-Diaminoheptanedioate ⇌ Meso-2,6-Diaminoheptanedioate  (cytosol)
   Genes: WP_034472355.1

12. Diaminopimelate decarboxylase, EC 4.1.1.20
   Meso-2,6-Diaminoheptanedioate + H+ → CO2 + L-Lysine  (cytosol)
   Genes: lysA

13. Lysine decarboxylase, EC 4.1.1.18
   H+ + L-Lysine → 1,5-Diaminopentane + CO2  (cytosol)
   Genes: LDZ23_RS03050